Organism: Beta vulgaris
Source: MapMan bin assignment (PLAZA 5.0)

Component (3):
EL10Ac4g07547 EL10Ac3g06507 EL10Ac9g22666

Component (6):
EL10Ac2g03015 EL10Ac3g07124 EL10Ac4g09483 EL10Ac4g09486 EL10Ac6g13258 EL10Ac6g14074

MapMan bin: Vesicle trafficking > ER export trafficking > protein cargo receptor activities > P24 GPI-anchor protein cargo receptor complex
Identifier: 22.1.2.1
Parent bin: Vesicle trafficking > ER export trafficking > protein cargo receptor activities
Child terms with annotated genes: Vesicle trafficking > ER export trafficking > protein cargo receptor activities > P24 GPI-anchor protein cargo receptor complex > component p24-beta (3); Vesicle trafficking > ER export trafficking > protein cargo receptor activities > P24 GPI-anchor protein cargo receptor complex > component p24-delta (6)
